Pathway: Exopolysaccharide biosynthesis - Gluconobacter sphaericus
KEGG pathway gsp00543
Organism: Gluconobacter sphaericus (Prokaryotes > Bacteria > Alphaproteobacteria > Gluconobacter)
Derived from the reference map by orthology, which does not show that the pathway is active here.
Class: Metabolism > Glycan biosynthesis and metabolism

Genes
cysE (IGS75_04350): serine O-acetyltransferase [K00640; EC 2.3.1.30]
